Pathway: Biosynthesis of vancomycin group antibiotics - Streptomyces pluripotens
KEGG pathway splu01055
Organism: Streptomyces pluripotens (Prokaryotes > Bacteria > Actinomycetota > Streptomyces)
Derived from the reference map by orthology, which does not show that the pathway is active here.
Class: Metabolism > Metabolism of terpenoids and polyketides

Reactions
  3,5-Dihydroxyphenylglyoxylate => 3,5-Dihydroxy-phenylglycine. 3,5-Dihydroxy-phenylglycine + 2-Oxoglutarate <=> 3,5-Dihydroxyphenylglyoxylate + L-Glutamate (R06634, EC 2.6.1.103). Catalysed by (S)-3,5-dihydroxyphenylglycine transaminase: LK06_031575, LK06_002720.
  L-Tyrosine + 4-Hydroxyphenylglyoxylate => 3-(4-Hydroxyphenyl)pyruvate + L-4-Hydroxyphenylglycine. 4-Hydroxyphenylglyoxylate + L-Tyrosine <=> L-4-Hydroxyphenylglycine + 3-(4-Hydroxyphenyl)pyruvate (R06626, EC 2.6.1.103). Catalysed by (S)-3,5-dihydroxyphenylglycine transaminase: LK06_031575, LK06_002720.
  3-(4-Hydroxyphenyl)pyruvate => (S)-4-Hydroxymandelate. 3-(4-Hydroxyphenyl)pyruvate + Oxygen <=> (S)-4-Hydroxymandelate + CO2 (R06632, EC 1.13.11.46). Catalysed by 4-hydroxymandelate synthase: LK06_031630, LK06_002715.
  (S)-4-Hydroxymandelate => 4-Hydroxyphenylglyoxylate. (S)-4-Hydroxymandelate + Oxygen <=> 4-Hydroxyphenylglyoxylate + Hydrogen peroxide (R06633, EC 1.1.3.46). Catalysed by 4-hydroxymandelate oxidase: LK06_031590.

Other genes on the map
  LK06_002690: tryptophan halogenase [K16431; EC 1.14.19.-]
